Molybdopterin biosynthesis in Mycolicibacterium thermoresistibile ATCC 19527

Class: Cofactor biosynthesis. Proteins placed by automatic annotation (unreviewed entries).

Member: molybdopterin molybdotransferase (EC 2.10.1.1). Genes: KEK_03396 (G7CCI4), KEK_15668 (G7CHP1)
  adenylyl-molybdopterin + molybdate = Mo-molybdopterin + AMP + H(+) [RHEA:35047]
Member: GTP 3',8-cyclase (EC 4.1.99.22). Genes: moaA (KEK_13478, G7CGF3)
  GTP + AH2 + S-adenosyl-L-methionine = (8S)-3',8-cyclo-7,8-dihydroguanosine 5'-triphosphate + 5'-deoxyadenosine + L-methionine + A + H(+) [RHEA:49576]
Member: cyclic pyranopterin monophosphate synthase (EC 4.6.1.17). Genes: moaC (KEK_13508, G7CGF9)
  (8S)-3',8-cyclo-7,8-dihydroguanosine 5'-triphosphate = cyclic pyranopterin phosphate + diphosphate [RHEA:49580]
